# Lipid metabolism > lipid degradation > sphingolipid degradation > sphingosine kinase

Organism: Zostera marina
Source: MapMan bin assignment (PLAZA 5.0)

Genes assigned to this bin (1):
- Zosma03g24920

Identifier: 5.7.5.3
Parent bin: Lipid metabolism > lipid degradation > sphingolipid degradation
